Pathway: Phosphotransferase system (PTS) - Nocardia farcinica IFM 10152
KEGG pathway nfa02060
Organism: Nocardia farcinica IFM 10152 (Prokaryotes > Bacteria > Actinomycetota > Nocardia)
Derived from the reference map by orthology, which does not show that the pathway is active here.
Class: Environmental Information Processing > Membrane transport

The phosphoenolpyruvate (PEP)-dependent phosphotransferase system (PTS) is a major mechanism used by bacteria for uptake of carbohydrates, particularly hexoses, hexitols, and disaccharides, where the source of energy is from PEP. The PTS consists of two general components, enzyme I (EI) and histidine phosphocarrier protein (HPr), and of membrane-bound sugar specific permeases (enzymes II). Each enzyme II (EII) complex consists of one or two hydrophobic integral membrane domains (domains C and D) and two hydrophilic domains (domains A and B). EII complexes may exist as distinct proteins or as a single multidomain protein. The PTS catalyzes the uptake of carbohydrates and their conversion into their respective phosphoesters during transport. There are four successive phosphoryl transfers in the PTS. Initial autophosphorylation of EI, using PEP as a substrate, is followed by transfer of the phosphoryl group from EI to HPr. EIIA catalyzes the self-phosphoryl transfer from HPr after which the phosphoryl group is transferred to histidine or cysteine residues of EIIB. The sugar is transported through the membrane-bound EIIC and is phosphorylated by the appropriate sugar-specific EIIB.

Interactions and regulation (reference wiring, genes placed by orthology)
* ptsA activates ptsH/NFA_16620 [ptsH] by phosphorylation.
* ptsH/NFA_16620 [ptsH] activates fruA by phosphorylation.
* fruK is linked to beta-D-Fructose 1,6-bisphosphate (relation type not given).

Genes
* ptsA (NFA_28570): putative phosphoenolpyruvate-protein phosphotransferase enzyme I [K08483; EC 2.7.3.9]
* NFA_16620: hypothetical protein [K02784]
* ptsH (NFA_28530): putative phosphocarrier protein [K02784]
* fruA (NFA_28540): putative PTS fructose-specific enzyme IIABC [K02770; EC 2.7.1.202]
* fruK (NFA_28550): putative fructose-1-phosphate kinase [K00882; EC 2.7.1.56]
